EMBL GEMs Thiothrix flexilis DSM 14609: Vitamins and Cofactor Biosynthesis
Organism: Thiothrix flexilis DSM 14609
3 reactions and 3 genes.
The model file names no subsystems; reactions are grouped by the subsystem or pathway that their identifiers have in BiGG, VMH, KEGG or MetaCyc, so a group may be only a fragment of its pathway.

1. Acyl Carrier Protein Synthase (ACPS), EC 3.6.1.-
   Coenzyme A + H2O => 2 H+ + Pantetheine 4'-phosphate + Adenosine 3',5'-bisphosphate  (cytosol)
   Genes: WP_020560919.1

2. 2C-methyl-D-erythritol 2,4 cyclodiphosphate dehydratase (MECDPDH4)
   2-C-methyl-D-erythritol 2,4-cyclodiphosphate + H+ + Ferredoxin (reduced form 4:2) => 1-hydroxy-2-methyl-2-(E)-butenyl 4-diphosphate + H2O + Ferredoxin (oxidized form 4:2)  (cytosol)
   Genes: WP_020560388.1

3. Phosphopantothenate-cysteine ligase (PPNCL), EC 6.3.2.5
   D-4'-Phosphopantothenate + CTP + L-Cysteine => N-((R)-4-Phosphopantothenoyl)-L-cysteine + CDP + H+ + Phosphate  (cytosol)
   Genes: WP_020558377.1